A KEGG organism pathway
Organism: Trichosporon asahii var. asahii (Eukaryotes > Fungi > Basidiomycetes > Tremellomycetes)
Projected from a reference pathway through KEGG orthologs, so not all of it need apply to this organism.

[Reaction sequence 1]
(1) Triacylglycerol => 1,2-Diacyl-sn-glycerol. Triacylglycerol + H2O <=> 1,2-Diacyl-sn-glycerol + Fatty acid (R02250, EC 3.1.1.3). Catalysed by triacylglycerol lipase: A1Q1_03952, A1Q1_05978; lipase ATG15: A1Q1_04152.
(2) 1,2-Diacyl-sn-glycerol => 1-Acylglycerol. 1,2-Diacyl-sn-glycerol + H2O <=> 1-Acylglycerol + Fatty acid (R02687, EC 3.1.1.3). Catalysed by triacylglycerol lipase: A1Q1_03952, A1Q1_05978; lipase ATG15: A1Q1_04152.
(3) 1-Acylglycerol => Glycerol. 1-Acylglycerol + H2O <=> Glycerol + Fatty acid (R01351, EC 3.1.1.23). Catalysed by acylglycerol lipase: A1Q1_03327, A1Q1_06170.

[Reaction sequence 2 (genes listed for only part of it)]
(1) sn-Glycerol 3-phosphate => 1-Acyl-sn-glycerol 3-phosphate. sn-Glycerol 3-phosphate + Acyl-CoA <=> 1-Acyl-sn-glycerol 3-phosphate + CoA (R00851, EC 2.3.1.15). Catalysed by glycerol-3-phosphate O-acyltransferase / dihydroxyacetone phosphate acyltransferase: A1Q1_00974, A1Q1_03884.
(2) 1-Acyl-sn-glycerol 3-phosphate => Phosphatidate. Phosphatidate + CoA <=> 1-Acyl-sn-glycerol 3-phosphate + Acyl-CoA (R02241, EC 2.3.1.51). Catalysed by lysophosphatidate acyltransferase: A1Q1_00096; lysophospholipid acyltransferase: A1Q1_00744.
(3) Phosphatidate => 1,2-Diacyl-sn-glycerol. Phosphatidate + H2O <=> 1,2-Diacyl-sn-glycerol + Orthophosphate (R02239, EC 3.1.3.4). Catalysed by phosphatidate phosphatase LPIN: A1Q1_05447; diacylglycerol diphosphate phosphatase / phosphatidate phosphatase: A1Q1_04819, A1Q1_04965.
(4) 1,2-Diacyl-sn-glycerol => Triacylglycerol. Reaction R02251. No gene is listed for this step.

[Further reactions]
  Glycerol => sn-Glycerol 3-phosphate. ATP + Glycerol <=> ADP + sn-Glycerol 3-phosphate (R00847, EC 2.7.1.30). Catalysed by glycerol kinase: A1Q1_02211.
  1-Acylglycerol => 1,2-Diacyl-sn-glycerol. Acyl-CoA + 1-Acylglycerol <=> CoA + 1,2-Diacyl-sn-glycerol (R03755, EC 2.3.1.22). Catalysed by 2-acylglycerol O-acyltransferase 2: A1Q1_05353.
  Digalactosyl-diacylglycerol => 1,2-Diacyl-3-beta-D-galactosyl-sn-glycerol. Digalactosyl-diacylglycerol + H2O <=> 1,2-Diacyl-3-beta-D-galactosyl-sn-glycerol + D-Galactose (R04470, EC 3.2.1.22). Catalysed by alpha-galactosidase: A1Q1_01390, A1Q1_08190.
  1,2-Diacyl-sn-glycerol => Triacylglycerol. Phospholipid + 1,2-Diacyl-sn-glycerol <=> Lysophospholipid + Triacylglycerol (R05333, EC 2.3.1.158). Catalysed by phospholipid:diacylglycerol acyltransferase: A1Q1_06453.
  1-Acylglycerol => 1,2-Diacyl-sn-glycerol. 2,3-Dehydroacyl-CoA + 1-Acylglycerol <=> CoA + 1,2-Diacyl-sn-glycerol (R03756, EC 2.3.1.22). Catalysed by 2-acylglycerol O-acyltransferase 2: A1Q1_05353.
  Glycerone => Glycerone phosphate. ATP + Glycerone <=> ADP + Glycerone phosphate (R01011, EC 2.7.1.29). Catalysed by triose/dihydroxyacetone kinase / FAD-AMP lyase (cyclizing): A1Q1_00056, A1Q1_01002.
  D-Glyceraldehyde <=> D-Glycerate. D-Glyceraldehyde + NAD+ + H2O <=> D-Glycerate + NADH + H+ (R01752, EC 1.2.1.3). Catalysed by aldehyde dehydrogenase (NAD+): A1Q1_00150, A1Q1_02261, A1Q1_02790, A1Q1_04064, A1Q1_04200, A1Q1_04835, A1Q1_05461; aldehyde dehydrogenase family 7 member A1: A1Q1_08027.
  Glycerol <=> Glycerone. Glycerol + NADP+ <=> Glycerone + NADPH + H+ (R01039, EC 1.1.1.156). Catalysed by glycerol 2-dehydrogenase (NADP+): A1Q1_01852.
  Glycerol <=> D-Glyceraldehyde. Glycerol + NADP+ <=> D-Glyceraldehyde + NADPH + H+ (R01041, EC 1.1.1.2). Catalysed by alcohol dehydrogenase (NADP+): A1Q1_00885, A1Q1_01031, A1Q1_01800, A1Q1_02115, A1Q1_03363.

Name of this pathway: Glycerolipid metabolism - Trichosporon asahii var. asahii
KEGG pathway tasa00561
Class: Metabolism > Lipid metabolism

[Modules complete in this genome]
  Acylglycerol degradation (M00098)
